UDP-alpha-D-glucuronate biosynthesis in Pelecanus crispus

Class: Nucleotide-sugar biosynthesis. Proteins placed by automatic annotation (unreviewed entries).

Sub-pathway: UDP-alpha-D-glucuronate from UDP-alpha-D-glucose
Step 1 of 1: UDP-glucose 6-dehydrogenase (EC 1.1.1.22). Genes: N334_05207 (A0A091SPQ6)
  UDP-alpha-D-glucose + 2 NAD(+) + H2O = UDP-alpha-D-glucuronate + 2 NADH + 3 H(+) [RHEA:23596]
